Clusters of the STRING functional association network
Organism: Galdieria sulphuraria

Macromolecule depalmitoylation, and Zinc finger, HIT-type: Gasu_15100, Gasu_58050, Gasu_55430, Gasu_11800, Gasu_59350, Gasu_48690, Gasu_38130, Gasu_28630
Mixed, incl. HAD-hyrolase-like, and Nucleoside monophosphate catabolic process: Gasu_10390, Gasu_53670, Gasu_36740, Gasu_16490, Gasu_15390
Pwp2p-containing subcomplex of 90S preribosome, and Regulation of transcription by RNA polymerase I: Gasu_00510, Gasu_24960, Gasu_14080, Gasu_06030, Gasu_15810, Gasu_19120, Gasu_02050
Phosphatidylinositol 3-kinase binding, and ApaG domain: Gasu_05260, Gasu_03230, Gasu_20010, Gasu_08350, Gasu_30130, Gasu_12250
Mixed, incl. Inositol phosphate biosynthetic process, and AN1-like Zinc finger: Gasu_02310, Gasu_57460, Gasu_50660, Gasu_15840, Gasu_36610, Gasu_23600, Gasu_22280
Mixed, incl. Haemolysin-III related, and PPPDE peptidase domain: Gasu_58890, Gasu_51550, Gasu_00180, Gasu_63090, Gasu_60990, Gasu_33720, Gasu_30040, Gasu_05740, Gasu_50040, Gasu_50470, Gasu_60640, Gasu_48680, Gasu_44060, Gasu_42780, Gasu_44260, Gasu_35430, Gasu_33960, Gasu_31700, Gasu_27330, Gasu_23690, Gasu_20450, Gasu_10290, Gasu_05320, Gasu_02000
Mixed, incl. Haemolysin-III related, and RQC complex: Gasu_60990, Gasu_33720, Gasu_30040, Gasu_05740, Gasu_50040, Gasu_48680, Gasu_42780, Gasu_35430, Gasu_33960, Gasu_27330, Gasu_23690, Gasu_10290
Haemolysin-III related, and RQC complex: Gasu_60990, Gasu_33720, Gasu_30040, Gasu_05740, Gasu_50040, Gasu_48680, Gasu_33960
Mixed, incl. PPPDE peptidase domain, and Spermatogenesis: Gasu_58890, Gasu_51550, Gasu_00180, Gasu_63090, Gasu_50470, Gasu_60640, Gasu_44060, Gasu_44260, Gasu_31700, Gasu_20450, Gasu_05320, Gasu_02000
PPPDE peptidase domain, and Bax inhibitor 1-related: Gasu_58890, Gasu_44060, Gasu_44260, Gasu_20450, Gasu_05320
Mixed, incl. Spermatogenesis, and TRAF-type zinc finger: Gasu_00180, Gasu_63090, Gasu_50470, Gasu_60640, Gasu_31700
Mixed, incl. Factors involved in megakaryocyte development and platelet production, and DNA-binding transcription factor activity, RNA polymerase II-specific: Gasu_57900, Gasu_57750, Gasu_46530, Gasu_37680, Gasu_37910, Gasu_00230, Gasu_60760, Gasu_52620, Gasu_51760, Gasu_51960, Gasu_43130, Gasu_20940, Gasu_15340, Gasu_50500, Gasu_30490, Gasu_13980, Gasu_02460, Gasu_64560, Gasu_60090, Gasu_56600, Gasu_54540, Gasu_55410, Gasu_52260, ycf29, Gasu_40140, Gasu_39610, Gasu_12040, Gasu_09630, Gasu_06070
Factors involved in megakaryocyte development and platelet production, and Transcription factor CBF/NF-Y/archaeal histone domain: Gasu_57900, Gasu_57750, Gasu_46530, Gasu_37680, Gasu_37910, Gasu_60760, Gasu_52620, Gasu_51760, Gasu_51960, Gasu_43130, Gasu_15340, Gasu_30490, Gasu_02460, Gasu_56600, Gasu_54540, Gasu_55410, Gasu_52260, ycf29, Gasu_40140, Gasu_39610, Gasu_12040, Gasu_09630
Mixed, incl. Zinc finger, GATA-type, and Transcription factor CBF/NF-Y/archaeal histone domain: Gasu_57750, Gasu_46530, Gasu_37680, Gasu_37910, Gasu_60760, Gasu_52620, Gasu_51960, Gasu_15340, Gasu_30490, Gasu_02460, Gasu_56600, Gasu_54540, Gasu_52260, Gasu_39610, Gasu_12040, Gasu_09630
Zinc finger, GATA-type, and CCAAT-binding factor complex: Gasu_57750, Gasu_46530, Gasu_60760, Gasu_30490, Gasu_02460, Gasu_54540, Gasu_52260, Gasu_39610, Gasu_12040, Gasu_09630
CCAAT-binding factor complex, and Transcription factor CBF/NF-Y/archaeal histone domain: Gasu_57750, Gasu_60760, Gasu_52260, Gasu_39610, Gasu_09630
Homeobox domain, and T-complex 11: Gasu_00230, Gasu_20940, Gasu_13980, Gasu_60090, Gasu_06070
Collagen formation, and Cytochrome b5-like Heme/Steroid binding domain: Gasu_62370, Gasu_57950, Gasu_57190, Gasu_54370, Gasu_47190, Gasu_33500, Gasu_30100, Gasu_14180, Gasu_25220, Gasu_49520, Gasu_35520, Gasu_18410, Gasu_10470, Gasu_07690, Gasu_09400, Gasu_07700, Gasu_03760, Gasu_00440
Acetate transporter GPR1/FUN34/SatP family, and Protein homooligomerization: Gasu_62370, Gasu_47190, Gasu_14180, Gasu_25220, Gasu_35520, Gasu_10470, Gasu_07700, Gasu_03760
Cytochrome b5-like Heme/Steroid binding domain, and Extended PHD (ePHD) domain: Gasu_33500, Gasu_30100, Gasu_49520, Gasu_18410, Gasu_09400
Mixed, incl. Endoribonuclease activity, and Suv3, C-terminal domain 1: Gasu_58990, Gasu_52680, Gasu_22550, Gasu_23080, Gasu_23430, Gasu_13260, Gasu_06130, Gasu_14820, Gasu_10310, Gasu_56680, Gasu_44320, Gasu_24350, Gasu_08850, Gasu_46080, Gasu_37520, Gasu_15780, Gasu_09710, Gasu_01120
Endoribonuclease activity, and Suv3, C-terminal domain 1: Gasu_58990, Gasu_52680, Gasu_22550, Gasu_23430, Gasu_13260, Gasu_06130, Gasu_14820, Gasu_44320, Gasu_24350, Gasu_08850, Gasu_46080, Gasu_37520, Gasu_01120
tRNA 3-trailer cleavage, endonucleolytic, and DNA catabolic process: Gasu_22550, Gasu_23430, Gasu_13260, Gasu_08850, Gasu_46080
PIN domain, and rRNA processing: Gasu_22210, Gasu_03600, Gasu_57110, Gasu_04120, Gasu_13430
Mixed, incl. ArgJ-like domain superfamily, and Nicotinamide salvaging: Gasu_23080, Gasu_10310, Gasu_56680, Gasu_15780, Gasu_09710
Mixed, incl. Insertion of tail-anchored proteins into the endoplasmic reticulum membrane, and Glycine transport: Gasu_62960, Gasu_33130, Gasu_29790, Gasu_10440, Gasu_60950, Gasu_28400, Gasu_12050, Gasu_60920, Gasu_54380, Gasu_49510, Gasu_46870, Gasu_46630, Gasu_38750, Gasu_34260, Gasu_17240, Gasu_12970, Gasu_08590, Gasu_58010, Gasu_56450, Gasu_52700, Gasu_50000, Gasu_51360, Gasu_43300, Gasu_33480, Gasu_12360
Mixed, incl. Insertion of tail-anchored proteins into the endoplasmic reticulum membrane, and Glycine transport: Gasu_62960, Gasu_33130, Gasu_29790, Gasu_10440, Gasu_60950, Gasu_12050, Gasu_60920, Gasu_46870, Gasu_46630, Gasu_38750, Gasu_34260, Gasu_12970, Gasu_08590, Gasu_56450, Gasu_52700, Gasu_50000, Gasu_51360, Gasu_43300, Gasu_33480, Gasu_12360
Insertion of tail-anchored proteins into the endoplasmic reticulum membrane, and Glycine transport: Gasu_62960, Gasu_29790, Gasu_10440, Gasu_60950, Gasu_12050, Gasu_60920, Gasu_46870, Gasu_46630, Gasu_12970, Gasu_08590, Gasu_50000, Gasu_43300, Gasu_33480
Arsenical pump ATPase, ArsA/GET3, and ER membrane insertion complex: Gasu_10440, Gasu_08590, Gasu_50000, Gasu_43300, Gasu_33480
Glycine transport, and Inorganic anion transmembrane transporter activity: Gasu_60950, Gasu_12050, Gasu_60920, Gasu_46870, Gasu_12970
CAP Gly-rich domain, and Tubulin binding cofactor C-like domain: Gasu_33130, Gasu_34260, Gasu_56450, Gasu_52700, Gasu_12360
Mixed, incl. Amino acid transport across the plasma membrane, and Lysosomal oligosaccharide catabolism: Gasu_55660, Gasu_35500, Gasu_30050, Gasu_17230, Gasu_13550, Gasu_10950, Gasu_01750, Gasu_02360, Gasu_65340, Gasu_56240, Gasu_28200, Gasu_28250, Gasu_23570, Gasu_20620, Gasu_21130, Gasu_06640, Gasu_02520, Gasu_56440, Gasu_35110, Gasu_31770, Gasu_21330, Gasu_22040, Gasu_05170, Gasu_64840, Gasu_54580, Gasu_54300, Gasu_52800, Gasu_53290, Gasu_48600, Gasu_45380, Gasu_41460, Gasu_40900, Gasu_34450, Gasu_34000, Gasu_32260, Gasu_22860, Gasu_15750, Gasu_10550
Mixed, incl. Amino acid transport across the plasma membrane, and Amino acid permease: Gasu_55660, Gasu_35500, Gasu_13550, Gasu_10950, Gasu_01750, Gasu_02360, Gasu_65340, Gasu_28200, Gasu_28250, Gasu_23570, Gasu_20620, Gasu_21130, Gasu_56440, Gasu_35110, Gasu_21330, Gasu_22040, Gasu_54580, Gasu_54300, Gasu_48600, Gasu_45380, Gasu_34450, Gasu_32260, Gasu_22860
Amino acid transport across the plasma membrane, and Amino acid permease/ SLC12A domain: Gasu_55660, Gasu_13550, Gasu_28250, Gasu_23570, Gasu_21130, Gasu_56440, Gasu_35110, Gasu_21330, Gasu_22040, Gasu_54580, Gasu_48600, Gasu_45380, Gasu_32260
DAHP synthetase, class II, and Alpha-amylase domain: Gasu_56440, Gasu_22040, Gasu_48600, Gasu_45380, Gasu_32260
Amino acid/polyamine transporter I, and Alpha-amylase domain: Gasu_13550, Gasu_28250, Gasu_23570, Gasu_35110, Gasu_21330
CorA, cytoplasmic domain, and YqgF/RNase H-like domain: Gasu_02360, Gasu_28200, Gasu_20620, Gasu_54300, Gasu_22860
Mixed, incl. Glycosyl hydrolase family 38, C-terminal, and Protein-L-isoaspartate(D-aspartate) O-methyltransferase: Gasu_30050, Gasu_17230, Gasu_06640, Gasu_05170, Gasu_64840, Gasu_52800, Gasu_53290, Gasu_41460, Gasu_40900, Gasu_15750, Gasu_10550
Glycosyl hydrolase family 38, C-terminal, and Protein deglycosylation: Gasu_64840, Gasu_52800, Gasu_53290, Gasu_41460, Gasu_10550
Mixed, incl. Major facilitator superfamily, and Mucopolysaccharide metabolic process: Gasu_59190, Gasu_47370, Gasu_43820, Gasu_44180, Gasu_41130, Gasu_31310, Gasu_28570, Gasu_25950, Gasu_16850, Gasu_03960, Gasu_03330, Gasu_01460, Gasu_46950, Gasu_11730, Gasu_12370, Gasu_55340, Gasu_48280, Gasu_44400, Gasu_39350, Gasu_33280, Gasu_28090, Gasu_24800, Gasu_23960, Gasu_22890, Gasu_65090, Gasu_52410, Gasu_48780, Gasu_44330, Gasu_05050
